L-arabinan degradation in Pseudoduganella armeniaca

Class: Glycan metabolism. Proteins placed by automatic annotation (unreviewed entries).

Other members. Genes: C9I28_18895 (A0A2R4CCZ0)
